Organism: Triticum aestivum
Source: MapMan bin assignment (PLAZA 5.0)

Genes assigned to this bin (3):
- LOC123102571 (DNA replication licensing factor MCM7)
- LOC123119761 (DNA replication licensing factor MCM7)
- LOC123110760 (DNA replication licensing factor MCM7)

MapMan bin: Cell cycle organisation > DNA replication > preinitiation > MCM replicative DNA helicase complex > component MCM7
Identifier: 13.2.1.2.6
Parent bin: Cell cycle organisation > DNA replication > preinitiation > MCM replicative DNA helicase complex
